Glycerophospholipid metabolism in Pimelobacter simplex

Class: Membrane lipid metabolism. Proteins placed by automatic annotation (unreviewed entries).

Member: glycerol-3-phosphate dehydrogenase [NAD(P)(+)] (EC 1.1.1.94); glycerol-3-phosphate dehydrogenase (NAD(+)) (EC 1.1.1.8). Genes: gpsA (KR76_18425, A0A0A1DS83)
  sn-glycerol 3-phosphate + NAD(+) = dihydroxyacetone phosphate + NADH + H(+) [RHEA:11092]
  sn-glycerol 3-phosphate + NADP(+) = dihydroxyacetone phosphate + NADPH + H(+) [RHEA:11096]
